Gluconeogenesis in Longimycelium tulufanense

Class: Carbohydrate biosynthesis. Proteins placed by automatic annotation (unreviewed entries).

Member: phosphoenolpyruvate carboxykinase (GTP) (EC 4.1.1.32). Genes: pckA (GCM10012275_53860, A0A8J3CHK2)
  oxaloacetate + GTP = phosphoenolpyruvate + GDP + CO2 [RHEA:10388]
Member: fructose-bisphosphatase (EC 3.1.3.11). Genes: glpX (GCM10012275_44440, A0A8J3CBA6)
  beta-D-fructose 1,6-bisphosphate + H2O = beta-D-fructose 6-phosphate + phosphate [RHEA:11064]
Member: triose-phosphate isomerase (EC 5.3.1.1). Genes: tpiA (GCM10012275_47370, A0A8J3FWE7), tpiA (GCM10012275_62980, A0A8J3FZT9)
  D-glyceraldehyde 3-phosphate = dihydroxyacetone phosphate [RHEA:18585]
Member: pyruvate carboxylase (EC 6.4.1.1). Genes: GCM10012275_09420 (A0A8J3FSY3)
  hydrogencarbonate + pyruvate + ATP = oxaloacetate + ADP + phosphate + H(+) [RHEA:20844]
